Protein homeostasis > ubiquitin-proteasome system > ubiquitin-fold protein conjugation > ubiquitin conjugation (ubiquitylation) > ubiquitin-ligase E3 activities > U-Box E3 ligase activities > group-III ligase
Oryza sativa ssp. japonica, MapMan bin assignment (PLAZA 5.0)

Identifier: 19.2.2.1.4.2.2
Parent bin: Protein homeostasis > ubiquitin-proteasome system > ubiquitin-fold protein conjugation > ubiquitin conjugation (ubiquitylation) > ubiquitin-ligase E3 activities > U-Box E3 ligase activities

Genes assigned to this bin (12):
- LOC4329616 (U-box domain-containing protein 25)
- LOC4329585 (E3 ubiquitin-protein ligase PUB23)
- LOC4332159 (U-box domain-containing protein 75-like)
- LOC4337468 (E3 ubiquitin-protein ligase PUB23)
- LOC4335817 (U-box domain-containing protein 29)
- LOC4351568 (E3 ubiquitin-protein ligase PUB23)
- LOC4336814 (E3 ubiquitin-protein ligase PUB23)
- LOC4330663 (U-box domain-containing protein 21)
- LOC4330378 (E3 ubiquitin-protein ligase PUB23)
- LOC4324796 (E3 ubiquitin-protein ligase PUB23)
- LOC4332204 (U-box domain-containing protein 21)
- LOC4340648 (U-box domain-containing protein 21)
